L-isoleucine biosynthesis in Asticcacaulis benevestitus DSM 16100 = ATCC BAA-896

Class: Amino-acid biosynthesis. Proteins placed by automatic annotation (unreviewed entries).

Sub-pathway: 2-oxobutanoate from pyruvate
Step 1 of 3: (R)-citramalate synthase (EC 2.3.3.21). Genes: ABENE_21515 (V4P976)
  pyruvate + acetyl-CoA + H2O = (3R)-citramalate + CoA + H(+) [RHEA:19045]

Sub-pathway: L-isoleucine from 2-oxobutanoate
Step 1 of 4: acetolactate synthase (EC 2.2.1.6). Genes: ABENE_03085 (V4RSE5)
  2 pyruvate + H(+) = (2S)-2-acetolactate + CO2 [RHEA:25249]
Step 2 of 4: ketol-acid reductoisomerase (NADP(+)) (EC 1.1.1.86); ketol-acid reductoisomerase [NAD(P)(+)] (EC 1.1.1.383). Genes: ABENE_15420 (V4PKN9)
  (2R)-2,3-dihydroxy-3-methylbutanoate + NADP(+) = (2S)-2-acetolactate + NADPH + H(+) [RHEA:22068]
Step 2 of 4: ketol-acid reductoisomerase (NADP(+)) (EC 1.1.1.86); ketol-acid reductoisomerase [NAD(P)(+)] (EC 1.1.1.383). Genes: ilvC (ABENE_03090, V4Q342)
  (2R)-2,3-dihydroxy-3-methylbutanoate + NADP(+) = (2S)-2-acetolactate + NADPH + H(+) [RHEA:22068]
  (2R,3R)-2,3-dihydroxy-3-methylpentanoate + NADP(+) = (S)-2-ethyl-2-hydroxy-3-oxobutanoate + NADPH + H(+) [RHEA:13493]
Step 3 of 4: dihydroxy-acid dehydratase (EC 4.2.1.9). Genes: ilvD (ABENE_03110, V4RSF0)
  (2R)-2,3-dihydroxy-3-methylbutanoate = 3-methyl-2-oxobutanoate + H2O [RHEA:24809]
  (2R,3R)-2,3-dihydroxy-3-methylpentanoate = (S)-3-methyl-2-oxopentanoate + H2O [RHEA:27694]
Step 4 of 4: branched-chain-amino-acid transaminase (EC 2.6.1.42). Genes: ilvE (ABENE_03075, V4Q0F6)
  L-isoleucine + 2-oxoglutarate = (S)-3-methyl-2-oxopentanoate + L-glutamate [RHEA:24801]
  L-leucine + 2-oxoglutarate = 4-methyl-2-oxopentanoate + L-glutamate [RHEA:18321]
  L-valine + 2-oxoglutarate = 3-methyl-2-oxobutanoate + L-glutamate [RHEA:24813]
